Organism: Lysinibacter cavernae. Proteins placed by automatic annotation (unreviewed entries).

Sub-pathway: iminoaspartate from L-aspartate (oxidase route)
Step 1 of 1: L-aspartate oxidase (EC 1.4.3.16). Genes: FHX76_002256 (A0A7X5R2A2)
  L-aspartate + O2 = iminosuccinate + H2O2 [RHEA:25876]

Sub-pathway: nicotinate D-ribonucleotide from nicotinate
Step 1 of 1: nicotinate phosphoribosyltransferase (EC 6.3.4.21). Genes: FHX76_001336 (A0A7X5TTN5)
  5-phospho-alpha-D-ribose 1-diphosphate + nicotinate + ATP + H2O = nicotinate beta-D-ribonucleotide + ADP + phosphate + diphosphate [RHEA:36163]

Sub-pathway: quinolinate from iminoaspartate
Step 1 of 1: quinolinate synthase (EC 2.5.1.72). Genes: nadA (FHX76_002257, A0A7X5R2E6)
  iminosuccinate + dihydroxyacetone phosphate = quinolinate + phosphate + 2 H2O + H(+) [RHEA:25888]

Sub-pathway: nicotinate D-ribonucleotide from quinolinate
Step 1 of 1: nicotinate-nucleotide diphosphorylase (carboxylating) (EC 2.4.2.19). Genes: FHX76_002255 (A0A7X5R2A4)
  nicotinate beta-D-ribonucleotide + CO2 + diphosphate = quinolinate + 5-phospho-alpha-D-ribose 1-diphosphate + 2 H(+) [RHEA:12733]

Sub-pathway: deamido-NAD(+) from nicotinate D-ribonucleotide
Step 1 of 1: nicotinate-nucleotide adenylyltransferase (EC 2.7.7.18). Genes: nadD (FHX76_000608, A0A7X5QZ91)
  nicotinate beta-D-ribonucleotide + ATP + H(+) = deamido-NAD(+) + diphosphate [RHEA:22860]

Sub-pathway: NAD(+) from deamido-NAD(+) (ammonia route)
Step 1 of 1: NAD(+) synthase (EC 6.3.1.5). Genes: nadE (FHX76_000920, A0A7X5R033)
  deamido-NAD(+) + NH4(+) + ATP = AMP + diphosphate + NAD(+) + H(+) [RHEA:21188]

Pathway: NAD(+) biosynthesis (cofactor biosynthesis) in Lysinibacter cavernae.
